Folate biosynthesis - Bufo bufo (common toad)
KEGG pathway bbuf00790
Organism: Bufo bufo (common toad) (Eukaryotes > Animals > Amphibians > Anura)
Genes are placed on KEGG's reference pathway by orthology. The organism may not use every step.
Class: Metabolism > Metabolism of cofactors and vitamins

## Tetrahydrobiopterin biosynthesis, GTP => BH4 (module M00842, complete in this genome)
1) GTP => Formamidopyrimidine nucleoside triphosphate. GTP + H2O <=> Formamidopyrimidine nucleoside triphosphate (R00428, EC 3.5.4.16). Catalysed by GTP cyclohydrolase IA: GCH1 (120981795), 120999434.
2) Formamidopyrimidine nucleoside triphosphate => 2,5-Diaminopyrimidine nucleoside triphosphate. Formamidopyrimidine nucleoside triphosphate + H2O <=> 2,5-Diaminopyrimidine nucleoside triphosphate + Formate (R05046, EC 3.5.4.16). Catalysed by GTP cyclohydrolase IA: GCH1, 120999434.
3) 2,5-Diaminopyrimidine nucleoside triphosphate <=> 2,5-Diamino-6-(5'-triphosphoryl-3',4'-trihydroxy-2'-oxopentyl)-amino-4-oxopyrimidine (R05048, EC 3.5.4.16). Catalysed by GTP cyclohydrolase IA: GCH1, 120999434.
4) 2,5-Diamino-6-(5'-triphosphoryl-3',4'-trihydroxy-2'-oxopentyl)-amino-4-oxopyrimidine => 7,8-Dihydroneopterin 3'-triphosphate. 7,8-Dihydroneopterin 3'-triphosphate + H2O <=> 2,5-Diamino-6-(5'-triphosphoryl-3',4'-trihydroxy-2'-oxopentyl)-amino-4-oxopyrimidine (R04639, EC 3.5.4.16). Catalysed by GTP cyclohydrolase IA: GCH1, 120999434.
5) 7,8-Dihydroneopterin 3'-triphosphate => 6-Pyruvoyltetrahydropterin. 7,8-Dihydroneopterin 3'-triphosphate <=> 6-Pyruvoyltetrahydropterin + Triphosphate (R04286, EC 4.2.3.12). Catalysed by 6-pyruvoyltetrahydropterin/6-carboxytetrahydropterin synthase: PTS (120980352).
6) 6-Pyruvoyltetrahydropterin => Tetrahydrobiopterin. Tetrahydrobiopterin + 2 NADP+ <=> 6-Pyruvoyltetrahydropterin + 2 NADPH + 2 H+ (R08208, EC 1.1.1.153). Catalysed by sepiapterin reductase: SPR (120991090).

## Molybdenum cofactor biosynthesis, GTP => molybdenum cofactor (module M00880, complete in this genome)
1) GTP => (8S)-3',8-Cyclo-7,8-dihydroguanosine 5'-triphosphate. GTP + S-Adenosyl-L-methionine + Reduced acceptor <=> (8S)-3',8-Cyclo-7,8-dihydroguanosine 5'-triphosphate + 5'-Deoxyadenosine + L-Methionine + Acceptor (R09394, EC 4.1.99.22). Catalysed by GTP 3',8-cyclase / cyclic pyranopterin monophosphate synthase: MOCS1 (120999786).
2) (8S)-3',8-Cyclo-7,8-dihydroguanosine 5'-triphosphate => Precursor Z. (8S)-3',8-Cyclo-7,8-dihydroguanosine 5'-triphosphate + H2O <=> Precursor Z + Diphosphate (R11372, EC 4.6.1.17). Catalysed by GTP 3',8-cyclase / cyclic pyranopterin monophosphate synthase: MOCS1.
3) Precursor Z => Molybdopterin. Precursor Z + 2 Thiocarboxy-[sulfur-carrier protein] <=> Molybdopterin + 2 Sulfur-carrier protein (R09395, EC 2.8.1.12). Catalysed by molybdopterin synthase catalytic subunit: 120992339.
4) Molybdopterin => Adenylated molybdopterin. ATP + Molybdopterin <=> Diphosphate + Adenylated molybdopterin (R09726, EC 2.7.7.75). Catalysed by gephyrin: GPHN (120981694).
5) Adenylated molybdopterin => Molybdoenzyme molybdenum cofactor. Adenylated molybdopterin + Molybdate <=> Molybdoenzyme molybdenum cofactor + AMP + H2O (R09735, EC 2.10.1.1). Catalysed by gephyrin: GPHN.

## Tetrahydrofolate biosynthesis, GTP => THF (module M00126, partly present)
1) GTP => Formamidopyrimidine nucleoside triphosphate. Reaction R00428 (GCH1, 120999434), as in step 1 of module M00842.
2) Formamidopyrimidine nucleoside triphosphate => 2,5-Diaminopyrimidine nucleoside triphosphate. Reaction R05046 (GCH1, 120999434), as in step 2 of module M00842.
3) 2,5-Diaminopyrimidine nucleoside triphosphate => 2,5-Diamino-6-(5'-triphosphoryl-3',4'-trihydroxy-2'-oxopentyl)-amino-4-oxopyrimidine. Reaction R05048 (GCH1, 120999434), as in step 3 of module M00842.
4) 2,5-Diamino-6-(5'-triphosphoryl-3',4'-trihydroxy-2'-oxopentyl)-amino-4-oxopyrimidine => 7,8-Dihydroneopterin 3'-triphosphate. Reaction R04639 (GCH1, 120999434), as in step 4 of module M00842.
5) 7,8-Dihydroneopterin 3'-triphosphate => Dihydroneopterin phosphate. Reaction R04638. No gene is listed for this step.
6) Dihydroneopterin phosphate => 7,8-Dihydroneopterin. Reaction R04621. No gene is listed for this step.
- Alternative to steps 5-6: 7,8-Dihydroneopterin 3'-triphosphate => 7,8-Dihydroneopterin. 7,8-Dihydroneopterin 3'-triphosphate + 3 H2O <=> 7,8-Dihydroneopterin + 3 Orthophosphate (R04620, EC 3.1.3.1). Catalysed by alkaline phosphatase: 120994794, 120994801, 120996905, 120999141, 120999142.
7) 7,8-Dihydroneopterin => 6-(Hydroxymethyl)-7,8-dihydropterin. Reaction R03504. No gene is listed for this step.
8) 6-(Hydroxymethyl)-7,8-dihydropterin => 6-Hydroxymethyl-7,8-dihydropterin diphosphate. Reaction R03503. No gene is listed for this step.
9) From the product of step 7: 6-(Hydroxymethyl)-7,8-dihydropterin => Dihydropteroate. Reaction R03066. No gene is listed for this step.
10) From the product of step 8: 6-Hydroxymethyl-7,8-dihydropterin diphosphate => Dihydropteroate. Reaction R03067. No gene is listed for this step.
11) Dihydropteroate => Dihydrofolate. ATP + Dihydropteroate + L-Glutamate <=> ADP + Orthophosphate + Dihydrofolate (R02237, EC 6.3.2.17). Catalysed by folylpolyglutamate synthase: FPGS (120977170).
12) Dihydrofolate <=> Tetrahydrofolate. Tetrahydrofolate + NAD+ <=> Dihydrofolate + NADH + H+ (R00936, EC 1.5.1.3). Catalysed by dihydrofolate reductase: DHFR (120992487), 121007535. Alternatively: Tetrahydrofolate + NADP+ <=> Dihydrofolate + NADPH + H+ (R00939, EC 1.5.1.3). Catalysed by dihydrofolate reductase: DHFR, 121007535.

## Further reactions
- 7,8-Dihydroneopterin 3'-triphosphate => 6-Carboxy-5,6,7,8-tetrahydropterin. 7,8-Dihydroneopterin 3'-triphosphate + H2O <=> 6-Carboxy-5,6,7,8-tetrahydropterin + Acetaldehyde + Triphosphate (R09959, EC 4.1.2.50). Catalysed by 6-pyruvoyltetrahydropterin/6-carboxytetrahydropterin synthase: PTS.
- Dihydrofolate <=> Folate. Dihydrofolate + NAD+ <=> Folate + NADH + H+ (R02235, EC 1.5.1.3). Catalysed by dihydrofolate reductase: DHFR, 121007535.
- Folate => Tetrahydrofolate. Tetrahydrofolate + 2 NAD+ <=> Folate + 2 NADH + 2 H+ (R00937, EC 1.5.1.3). Catalysed by dihydrofolate reductase: DHFR, 121007535.
- Tetrahydrofolate <=> THF-L-glutamate. ATP + Tetrahydrofolate + L-Glutamate <=> ADP + Orthophosphate + THF-L-glutamate (R00942, EC 6.3.2.17). Catalysed by folylpolyglutamate synthase: FPGS.
- Folate => Tetrahydrofolate. Tetrahydrofolate + 2 NADP+ <=> Folate + 2 NADPH + 2 H+ (R00940, EC 1.5.1.3). Catalysed by dihydrofolate reductase: DHFR, 121007535.
- Dihydrofolate <=> Folate. Dihydrofolate + NADP+ <=> Folate + NADPH + H+ (R02236, EC 1.5.1.3). Catalysed by dihydrofolate reductase: DHFR, 121007535.
- 6-Pyruvoyltetrahydropterin => 6-Lactoyl-5,6,7,8-tetrahydropterin. 6-Lactoyl-5,6,7,8-tetrahydropterin + NADP+ <=> 6-Pyruvoyltetrahydropterin + NADPH + H+ (R04285, EC 1.1.1.184, 1.1.1.21). Catalysed by aldehyde reductase: 121005406; carbonyl reductase 1: 120994497, 120994498, 120994500, 120994501, 120994503.
- 6-Lactoyl-5,6,7,8-tetrahydropterin => Tetrahydrobiopterin. Tetrahydrobiopterin + NADP+ <=> 6-Lactoyl-5,6,7,8-tetrahydropterin + NADPH + H+ (R01813, EC 1.1.1.153). Catalysed by sepiapterin reductase: SPR.
- Tetrahydrobiopterin => 4a-Hydroxytetrahydrobiopterin. L-Phenylalanine + Tetrahydrobiopterin + Oxygen <=> L-Tyrosine + 4a-Hydroxytetrahydrobiopterin (R07211, EC 1.14.16.1). Catalysed by phenylalanine-4-hydroxylase: PAH (120979197).
- 4a-Hydroxytetrahydrobiopterin => Dihydrobiopterin. 4a-Hydroxytetrahydrobiopterin <=> Dihydrobiopterin + H2O (R04734, EC 4.2.1.96). Catalysed by 4a-hydroxytetrahydrobiopterin dehydratase: PCBD2 (120986998), 121004078, 121005642.
- Dihydrobiopterin <=> Tetrahydrobiopterin. Dihydrobiopterin + NADH + H+ <=> Tetrahydrobiopterin + NAD+ (R01793, EC 1.5.1.34). Catalysed by dihydropteridine reductase: QDPR (120990322).
- Tetrahydrobiopterin => 4a-Hydroxytetrahydrobiopterin. L-Tyrosine + Tetrahydrobiopterin + Oxygen <=> 3,4-Dihydroxy-L-phenylalanine + 4a-Hydroxytetrahydrobiopterin (R07212, EC 1.14.16.2). Catalysed by tyrosine 3-monooxygenase: TH (120980402), 120987072.
- Tetrahydrobiopterin => 4a-Hydroxytetrahydrobiopterin. L-Tryptophan + Tetrahydrobiopterin + Oxygen <=> 5-Hydroxy-L-tryptophan + 4a-Hydroxytetrahydrobiopterin (R07213, EC 1.14.16.4). Catalysed by tryptophan 5-monooxygenase: TPH1 (120980604), TPH2 (120980734).
- Dihydrobiopterin <=> Tetrahydrobiopterin. Dihydrobiopterin + NADPH + H+ <=> Tetrahydrobiopterin + NADP+ (R01794, EC 1.5.1.34). Catalysed by dihydropteridine reductase: QDPR.
- 7,8-Dihydrobiopterin => Tetrahydrobiopterin. Tetrahydrobiopterin + NADP+ <=> 7,8-Dihydrobiopterin + NADPH + H+ (R11765, EC 1.5.1.3). Catalysed by dihydrofolate reductase: DHFR, 121007535.
- Sepiapterin => 7,8-Dihydrobiopterin. 7,8-Dihydrobiopterin + NADP+ <=> Sepiapterin + NADPH + H+ (R02975, EC 1.1.1.153, 1.1.1.184). Catalysed by sepiapterin reductase: SPR; carbonyl reductase 1: 120994497, 120994498, 120994500, 120994501, 120994503.
- 6-Pyruvoyltetrahydropterin => 6-(1'-Hydroxy-2'-oxopropyl)-tetrahydropterin. 6-(1'-Hydroxy-2'-oxopropyl)-tetrahydropterin + NADP+ <=> 6-Pyruvoyltetrahydropterin + NADPH + H+ (R11763, EC 1.1.1.153). Catalysed by sepiapterin reductase: SPR.
- 6-(1'-Hydroxy-2'-oxopropyl)-tetrahydropterin => Tetrahydrobiopterin. Tetrahydrobiopterin + NADP+ <=> 6-(1'-Hydroxy-2'-oxopropyl)-tetrahydropterin + NADPH + H+ (R11764, EC 1.1.1.21). Catalysed by aldehyde reductase: 121005406.
- Molybdoenzyme molybdenum cofactor => Thio-molybdenum cofactor. Molybdoenzyme molybdenum cofactor + L-Cysteine + Reduced acceptor + H+ <=> Thio-molybdenum cofactor + L-Alanine + H2O + Acceptor (R11583, EC 2.8.1.9). Catalysed by molybdenum cofactor sulfurtransferase: MOCOS (121001325).
- THF-polyglutamate <=> THF-polyglutamate. ATP + THF-polyglutamate(n) + L-Glutamate <=> ADP + Orthophosphate + THF-polyglutamate(n+1) (R04241, EC 6.3.2.17). Catalysed by folylpolyglutamate synthase: FPGS.
- THF-polyglutamate => Tetrahydrofolate. THF-polyglutamate + (n-1) H2O <=> Tetrahydrofolate + (n-1) L-Glutamate (R04242, EC 3.4.19.9). Catalysed by gamma-glutamyl hydrolase: 120986275, GGH (121001484).

## Modules complete in this genome
- Tetrahydrobiopterin biosynthesis, GTP => BH4 (M00842)
- Molybdenum cofactor biosynthesis, GTP => molybdenum cofactor (M00880)
